One subsystem of phaeogem Chrysoparadoxa australica, a genome-scale metabolic model of Chrysoparadoxa australica: 5 reactions and 5 genes.

1. 4-Coumarate:CoA ligase (AMP-forming)
   4-coumarate + CoA + ATP → (E)-4-coumaroyl-CoA + AMP + diphosphate  (cytosol)
   Genes: C_australica_Contig_495_3_1

2. S-Adenosyl-L-methionine:caffeoyl-CoA 3-O-methyltransferase
   S-adenosyl-L-methionine + (E)-caffeoyl-CoA → H+ + feruloyl-CoA + S-adenosyl-L-homocysteine  (cytosol)
   Genes: (C_australica_Contig_19932_1_1) or (C_australica_Contig_17432_1_1)

3. 4-Coumaryl alcohol:NADP+ oxidoreductase
   4-coumaraldehyde + NADPH + H+ → NADP+ + 4-coumaryl alcohol  (cytosol)
   Genes: (C_australica_Contig_7636_1_1) or (C_australica_Contig_42_1_1)

4. Sinapyl alcohol:NADP+ oxidoreductase
   sinapaldehyde + NADPH + H+ → sinapyl alcohol + NADP+  (cytosol)
   Genes: (C_australica_Contig_7636_1_1) or (C_australica_Contig_42_1_1)

5. coniferyl alcohol:NADP+ oxidoreductase
   coniferyl alcohol + NADP+ ⇌ coniferaldehyde + NADPH + H+  (cytosol)
   Genes: (C_australica_Contig_7636_1_1) or (C_australica_Contig_42_1_1)

Genes: C_australica_Contig_495_3_1, C_australica_Contig_19932_1_1, C_australica_Contig_17432_1_1, C_australica_Contig_7636_1_1, C_australica_Contig_42_1_1

Subsystem: phenylpropanoid biosynthesis